Pathway: Sphingolipid metabolism - Spirosoma foliorum
KEGG pathway sfol00600
Organism: Spirosoma foliorum (Prokaryotes > Bacteria > Bacteroidota > Spirosoma)
Genes are placed on KEGG's reference pathway by orthology. The organism may not use every step.
Class: Metabolism > Lipid metabolism

Reactions:
Dihydroceramide => N-Acylsphingosine. Dihydroceramide + 2 Ferrocytochrome b5 + Oxygen + 2 H+ <=> N-Acylsphingosine + 2 Ferricytochrome b5 + 2 H2O (R06519, EC 1.14.19.17). Catalysed by sphingolipid 4-desaturase/C4-monooxygenase: H3H32_28710.
Digalactosylceramide => Galactosylceramide. Digalactosylceramide + H2O <=> Galactosylceramide + D-Galactose (R04019, EC 3.2.1.22). Catalysed by alpha-galactosidase: H3H32_35180.
Glucosylceramide => N-Acylsphingosine. Glucosylceramide + H2O <=> D-Glucose + N-Acylsphingosine (R01498, EC 3.2.1.45). Catalysed by glucosylceramidase: H3H32_12830.
Lactosylceramide => Glucosylceramide. Lactosylceramide + H2O <=> Glucosylceramide + D-Galactose (R03355, EC 3.2.1.23). Catalysed by beta-galactosidase: H3H32_04265, H3H32_21060, H3H32_21575.
Gangliotriaosylceramide-II3 sulfate => Lactosylceramide sulfate. Gangliotriaosylceramide-II3 sulfate + H2O <=> Lactosylceramide sulfate + N-Acetyl-D-galactosamine (R12963, EC 3.2.1.52). Catalysed by hexosaminidase: H3H32_02440, H3H32_02905, H3H32_12480, H3H32_14445, H3H32_16705, H3H32_35185.
Globoside => alpha-D-Galactosyl-(1->4)-beta-D-galactosyl-(1->4)-beta-D-glucosyl-(1<->1)-ceramide. alpha-D-Galactosyl-(1->4)-beta-D-galactosyl-(1->4)-beta-D-glucosyl-(1<->1)-ceramide + N-Acetyl-D-galactosamine <=> Globoside + H2O (R04184, EC 3.2.1.52). Catalysed by hexosaminidase: H3H32_02440, H3H32_02905, H3H32_12480, H3H32_14445, H3H32_16705, H3H32_35185.
alpha-D-Galactosyl-(1->4)-beta-D-galactosyl-(1->4)-beta-D-glucosyl-(1<->1)-ceramide => Lactosylceramide. alpha-D-Galactosyl-(1->4)-beta-D-galactosyl-(1->4)-beta-D-glucosyl-(1<->1)-ceramide + H2O <=> D-Galactose + Lactosylceramide (R03618, EC 3.2.1.22). Catalysed by alpha-galactosidase: H3H32_35180.
N-Acetyl-D-galactosaminyl-(N-acetylneuraminyl)-D-galactosyl-D-glucosylceramide => GM3. N-Acetyl-D-galactosaminyl-(N-acetylneuraminyl)-D-galactosyl-D-glucosylceramide + H2O <=> GM3 + N-Acetyl-D-galactosamine (R04586, EC 3.2.1.52). Catalysed by hexosaminidase: H3H32_02440, H3H32_02905, H3H32_12480, H3H32_14445, H3H32_16705, H3H32_35185.
GA2 => Lactosylceramide. GA2 + H2O <=> Lactosylceramide + N-Acetyl-D-galactosamine (R03492, EC 3.2.1.52). Catalysed by hexosaminidase: H3H32_02440, H3H32_02905, H3H32_12480, H3H32_14445, H3H32_16705, H3H32_35185.
D-Glucosylsphingosine => Sphingosine. D-Glucosylsphingosine + H2O <=> D-Glucose + Sphingosine (R13178, EC 3.2.1.45). Catalysed by glucosylceramidase: H3H32_12830.
